Organism: Prosthecodimorpha hirschii. Proteins placed by automatic annotation (unreviewed entries).

Sub-pathway: L-homocysteine from S-adenosyl-L-homocysteine
Step 1 of 1: adenosylhomocysteinase (EC 3.13.2.1). Genes: ahcY (ABB55_19040, A0A0P6WMB3)
  S-adenosyl-L-homocysteine + H2O = L-homocysteine + adenosine [RHEA:21708]

Pathway: L-homocysteine biosynthesis (amino-acid biosynthesis) in Prosthecodimorpha hirschii.
